Organism: Pseudobacter ginsenosidimutans Gsoil 221, genome GCF_007970185.1 (Bacteroidota); 11 of 12 orthologous groups of one pathway present.

- MetL1, Aspartate kinase (COG0527; EC 2.7.2.4): FSB84_RS01555 (WP_130543322.1, 811 aa), FSB84_RS25910 (WP_130540740.1, 422 aa), FSB84_RS30890 (WP_225979950.1, 169 aa), FSB84_RS30895 (WP_225979951.1, 271 aa)
- Asd, Aspartate-semialdehyde dehydrogenase (COG0136; EC 1.2.1.11): FSB84_RS08050 (WP_130542048.1, 335 aa)
- DapA, 4-hydroxy-tetrahydrodipicolinate synthase (COG0329; EC 4.3.3.7): FSB84_RS00260 (WP_130543556.1, 293 aa), FSB84_RS27465 (WP_130544176.1, 312 aa)
- DapB, 4-hydroxy-tetrahydrodipicolinate reductase (COG0289; EC 1.17.1.8): FSB84_RS14075 (WP_130544320.1, 238 aa), FSB84_RS20375 (WP_130539724.1, 266 aa)
- DapD, Tetrahydrodipicolinate N-succinyltransferase (COG2171; EC 2.3.1.117): FSB84_RS15310 (WP_130538815.1, 270 aa)
- AbgB, N-acetyldiaminopimelate deacetylase (COG1473; EC 3.5.1.47): FSB84_RS01325 (WP_130543366.1, 398 aa), FSB84_RS24170 (WP_130540419.1, 402 aa), FSB84_RS28000 (WP_130543768.1, 438 aa)
- DapF, Diaminopimelate epimerase (COG0253; EC 5.1.1.7): FSB84_RS15720 (WP_130538889.1, 264 aa)
- LysA, Diaminopimelate decarboxylase (COG0019; EC 4.1.1.20): FSB84_RS02205 (WP_130543110.1, 404 aa)
- ARO8, 2-aminoadipate aminotransferase (COG1167; EC 2.6.1.39): FSB84_RS02250 (WP_130543101.1, 479 aa), FSB84_RS14845 (WP_130538727.1, 469 aa)
- LysX, LysW-2-aminoadipate ligase (COG0189; EC 6.3.2.43): FSB84_RS18100 (WP_130539321.1, 318 aa)
- Saccharopine reductase, EC 1.5.1.10 (COG1748): FSB84_RS14740 (WP_130538708.1, 351 aa), FSB84_RS31510 (WP_262713770.1, 280 aa), FSB84_RS31515 (WP_262713771.1, 160 aa)
Not found in this genome: Lys2b (COG3320)

Pathway or system: Lysine biosynthesis.
